Pentose phosphate pathway in Citrobacter rodentium ICC168

Class: Carbohydrate degradation. Proteins placed by automatic annotation (unreviewed entries).

Sub-pathway: D-ribose 5-phosphate from D-ribulose 5-phosphate (non-oxidative stage)
Step 1 of 1: ribose-5-phosphate isomerase (EC 5.3.1.6). Genes: rpiA (ROD_49161, D2TS02)
  aldehydo-D-ribose 5-phosphate = D-ribulose 5-phosphate [RHEA:14657]

Sub-pathway: D-glyceraldehyde 3-phosphate and beta-D-fructose 6-phosphate from D-ribose 5-phosphate and D-xylulose 5-phosphate (non-oxidative stage)
Step 2 of 3: transaldolase (EC 2.2.1.2). Genes: talB (ROD_00061, D2TGI4), talA (ROD_24121, D2TT99), talA (ROD_50591, D2TTM8)
  D-sedoheptulose 7-phosphate + D-glyceraldehyde 3-phosphate = D-erythrose 4-phosphate + beta-D-fructose 6-phosphate [RHEA:17053]

Sub-pathway: D-ribulose 5-phosphate from D-glucose 6-phosphate (oxidative stage)
Step 1 of 3: glucose-6-phosphate dehydrogenase (NADP(+)) (EC 1.1.1.49); glucose-6-phosphate dehydrogenase [NAD(P)(+)] (EC 1.1.1.363). Genes: zwf (ROD_18921, D2TMU0)
  D-glucose 6-phosphate + NADP(+) = 6-phospho-D-glucono-1,5-lactone + NADPH + H(+) [RHEA:15841]
Step 2 of 3: 6-phosphogluconolactonase (EC 3.1.1.31). Genes: pgl (ROD_07631, D2TPH1)
  6-phospho-D-glucono-1,5-lactone + H2O = 6-phospho-D-gluconate + H(+) [RHEA:12556]
Step 3 of 3: phosphogluconate dehydrogenase (NADP(+)-dependent, decarboxylating) (EC 1.1.1.44). Genes: gnd (ROD_21671, D2TQI4)
  6-phospho-D-gluconate + NADP(+) = D-ribulose 5-phosphate + CO2 + NADPH [RHEA:10116]
